L-valine degradation in Pelusios castaneus

Class: Amino-acid degradation. Proteins placed by automatic annotation (unreviewed entries).

Member: 3-hydroxyisobutyrate dehydrogenase (EC 1.1.1.31). Genes: ENSPCEG00000006237.1 (A0A8C8RM51)
  3-hydroxy-2-methylpropanoate + NAD(+) = 2-methyl-3-oxopropanoate + NADH + H(+) [RHEA:17681]
Member: 3-hydroxyisobutyryl-CoA hydrolase (EC 3.1.2.4). Genes: ENSPCEG00000010716.1 (A0A8C8S3I4)
  3-hydroxy-2-methylpropanoyl-CoA + H2O = 3-hydroxy-2-methylpropanoate + CoA + H(+) [RHEA:20888]
